# Streptomycin biosynthesis - Polaribacter sp. Q13
KEGG pathway polq00521
Organism: Polaribacter sp. Q13 (Prokaryotes > Bacteria > Bacteroidota > Polaribacter)
Derived from the reference map by orthology, which does not show that the pathway is active here.
Class: Metabolism > Biosynthesis of other secondary metabolites

## dTDP-L-Rha biosynthesis, Glc-1P => dTDP-L-Rha (module M00793, complete in this genome)
(1) D-Glucose 1-phosphate => dTDP-glucose. dTTP + D-Glucose 1-phosphate <=> Diphosphate + dTDP-glucose (R02328, EC 2.7.7.24). Catalysed by glucose-1-phosphate thymidylyltransferase: JOP69_07420, rfbA (JOP69_13375), JOP69_13465.
(2) dTDP-glucose => dTDP-4-oxo-6-deoxy-D-glucose. dTDP-glucose <=> dTDP-4-oxo-6-deoxy-D-glucose + H2O (R06513, EC 4.2.1.46). Catalysed by dTDP-glucose 4,6-dehydratase: rfbB (JOP69_13370).
(3) dTDP-4-oxo-6-deoxy-D-glucose <=> dTDP-4-dehydro-beta-L-rhamnose (R06514, EC 5.1.3.13). Catalysed by dTDP-4-dehydrorhamnose 3,5-epimerase: rfbC (JOP69_13380).
(4) dTDP-4-dehydro-beta-L-rhamnose => dTDP-L-rhamnose. dTDP-L-rhamnose + NADP+ <=> dTDP-4-dehydro-beta-L-rhamnose + NADPH + H+ (R02777, EC 1.1.1.133). Catalysed by dTDP-4-dehydrorhamnose reductase: JOP69_07670.

## Further reactions
D-Glucose 1-phosphate <=> D-Glucose 6-phosphate (R08639, EC 5.4.2.2). Catalysed by phosphoglucomutase: JOP69_17495.

## Modules complete in this genome
dTDP-L-Rha biosynthesis, Glc-1P => dTDP-L-Rha (M00793)
